# Lipid metabolism > fatty acid biosynthesis > endoplasmic reticulum-localized fatty acid elongase (FAE) system > fatty acid elongation complex > condensing enzyme activities > condensing enzyme (ELO)

Organism: Triticum turgidum
Source: MapMan bin assignment (PLAZA 5.0)

Genes assigned to this bin (3):
- TRITD4Av1G194860
- TRITD4Bv1G011000
- TRITD5Bv1G003210

Identifier: 5.1.6.1.4.2
Parent bin: Lipid metabolism > fatty acid biosynthesis > endoplasmic reticulum-localized fatty acid elongase (FAE) system > fatty acid elongation complex > condensing enzyme activities
